# Protein biosynthesis > ribosome biogenesis > small ribosomal subunit (SSU) > SSU proteome > component RPS9

Organism: Aegilops tauschii
Source: MapMan bin assignment (PLAZA 5.0)

Genes assigned to this bin (2):
- AET2Gv20327200
- AET5Gv20289100

Identifier: 17.1.3.1.10
Parent bin: Protein biosynthesis > ribosome biogenesis > small ribosomal subunit (SSU) > SSU proteome
